Organism: Solobacterium moorei F0204. Proteins placed by automatic annotation (unreviewed entries).

Sub-pathway: ppGpp from GTP
Step 1 of 2: GTP diphosphokinase (EC 2.7.6.5). Genes: HMPREF9430_00793 (E7MMM6)
  GTP + ATP = guanosine 3'-diphosphate 5'-triphosphate + AMP [RHEA:22088]

Not placed at a step:
Other members. Genes: HMPREF9430_01635 (E7MPR1)

Pathway: ppGpp biosynthesis (purine metabolism) in Solobacterium moorei F0204.
